AMP biosynthesis via de novo pathway in Caloranaerobacter azorensis DSM 13643

Class: Purine metabolism. Proteins placed by automatic annotation (unreviewed entries).

Sub-pathway: AMP from IMP
Step 1 of 2: adenylosuccinate synthase (EC 6.3.4.4). Genes: purA (SAMN02745135_01079, A0A1M5TNS1)
  IMP + L-aspartate + GTP = N(6)-(1,2-dicarboxyethyl)-AMP + GDP + phosphate + 2 H(+) [RHEA:15753]
Step 2 of 2: adenylosuccinate lyase (EC 4.3.2.2). Genes: SAMN02745135_02391 (A0A1M5WC49)
  (2S)-2-[5-amino-1-(5-phospho-beta-D-ribosyl)imidazole-4-carboxamido]succinate = 5-amino-1-(5-phospho-beta-D-ribosyl)imidazole-4-carboxamide + fumarate [RHEA:23920]
  N(6)-(1,2-dicarboxyethyl)-AMP = fumarate + AMP [RHEA:16853]
